Non-phosphorylated Entner-Doudoroff pathway in Inhella inkyongensis IMCC1713

Genome GCF_005952805.1 (Betaproteobacteria); 6 of 11 orthologous groups present.

- Gld, Glucose 1-dehydrogenase (COG2303; EC 1.1.5.9): FF090_RS15540 (WP_138857588.1, 537 aa)
  a quinone + D-glucose = D-glucono-1,5-lactone + a quinol
- Gnl, Gluconolactonase (COG3386; EC 3.1.1.17): FF090_RS02675 (WP_138855264.1, 296 aa), FF090_RS13865 (WP_217502988.1, 664 aa)
  D-glucono-1,5-lactone + H2O = D-gluconate + H(+)
- GntF, Gluconate kinase (COG1070; EC 2.7.1.12): FF090_RS18020 (WP_138858056.1, 520 aa)
  D-gluconate + ATP = 6-phospho-D-gluconate + ADP + H(+)
- CutA, Glyceraldehyde dehydrogenase large chain (COG1529; EC 1.2.99.8): FF090_RS03555 (WP_138855422.1, 742 aa), FF090_RS04690 (WP_138855622.1, 737 aa)
  D-glyceraldehyde + A + H2O = (R)-glycerate + AH2 + H(+)
- CutC, Glyceraldehyde dehydrogenase small chain (COG2080; EC 1.2.99.8): FF090_RS03550 (WP_138855421.1, 152 aa), FF090_RS04685 (WP_138855621.1, 152 aa)
  D-glyceraldehyde + A + H2O = (R)-glycerate + AH2 + H(+)
- GckA, Glycerate 2-kinase (COG2379; EC 2.7.1.165): FF090_RS03570 (WP_138855425.1, 414 aa)
  (R)-glycerate + ATP = (2R)-2-phosphoglycerate + ADP + H(+)
Not found in this genome: Gdh (COG1063), GntK (COG3265), Gad (COG4948), CutB (COG1319), GarK (COG1929)
